MapMan bin: Chromatin organisation > nucleosome remodeling > SWR1 chromatin remodeling complex > helicase component RVB
Species: Actinidia chinensis
Database: MapMan bin assignment (PLAZA 5.0)
Identifier: 12.4.4.5
Parent bin: Chromatin organisation > nucleosome remodeling > SWR1 chromatin remodeling complex

Genes assigned to this bin (3):
- Actinidia03732
- Actinidia11972
- Actinidia36427
